CoA synthesis in Helicobacter macacae MIT 99 5501
Subsystem of AGORA2 Helicobacter macacae MIT 99 5501, a genome-scale metabolic model of Helicobacter macacae MIT 99 5501, version 2.01. It holds 10 reactions and 7 genes.
Reactions are grouped by the subsystem they have in other AGORA2 strains.

1. acyl-carrier protein synthase, EC 2.7.8.7
   apoprotein + CoA → acyl carrier protein + H+ + adenosine 3,5-bismonophosphate(4-)  (cytoplasm)
   Genes: HMPREF2086_RS10665

2. 3-methyl-2-oxobutanoate hydroxymethyltransferase, EC 2.1.2.11
   3-methyl-2-oxobutanoate + H2O + 5,10-Methylenetetrahydrofolate → 2-Dehydropantoate + 5,6,7,8-Tetrahydrofolate  (cytoplasm)
   Genes: HMPREF2086_RS09420

3. pantothenate synthase, EC 6.3.2.1
   beta-alanine + ATP + (R)-Pantoate → AMP + H+ + (R)-Pantothenate + Diphosphate  (cytoplasm)
   Genes: HMPREF2086_RS00890

4. Pantothenate Kinase, EC 2.7.1.33
   ATP + (R)-Pantothenate → D-4-Phosphopantothenate + ADP + H+  (cytoplasm)
   Genes: HMPREF2086_RS08510

5. Phosphopantothenate-Cysteine Ligase, EC 6.3.2.-, 6.3.2.5
   D-4-Phosphopantothenate + ATP + L-cysteine → N-((R)-4-Phosphopantothenoyl)-L-cysteine + AMP + H+ + Diphosphate  (cytoplasm)
   Genes: HMPREF2086_RS05205

6. Phosphopantothenoylcysteine Decarboxylase, EC 4.1.1.36
   N-((R)-4-Phosphopantothenoyl)-L-cysteine + H+ → CO2 + Pantetheine 4-phosphate  (cytoplasm)
   Genes: HMPREF2086_RS05205

7. Phosphopantetheine Adenylyltransferase (Ec 2.7.7.3)
   ATP + H+ + Pantetheine 4-phosphate → Dephospho-CoA + Diphosphate  (cytoplasm)
   Genes: HMPREF2086_RS06795

8. Dephospho Coenzyme A Kinase, EC 2.7.1.24
   ATP + Dephospho-CoA → ADP + CoA + H+  (cytoplasm)
   Genes: HMPREF2086_RS08270

9. ATP:Pantothenate 4-Phosphotransferase, EC 2.7.1.33
   ATP + pantetheine ⇌ ADP + H+ + Pantetheine 4-phosphate  (cytoplasm)
   Genes: HMPREF2086_RS08510

10. (R)-4-Phosphopantothenate:L-Cysteine Ligase Ec:6.3.2.5
   D-4-Phosphopantothenate + CTP + L-cysteine → N-((R)-4-Phosphopantothenoyl)-L-cysteine + CMP + H+ + Diphosphate  (cytoplasm)
   Genes: HMPREF2086_RS05205

Genes: HMPREF2086_RS10665, HMPREF2086_RS08270, HMPREF2086_RS09420, HMPREF2086_RS00890, HMPREF2086_RS08510, HMPREF2086_RS05205, HMPREF2086_RS06795